MapMan bin: Coenzyme metabolism > tetrahydrofolate metabolism > tetrahydrofolate (THF) interconversions
Species: Erigeron canadensis
Database: MapMan bin assignment (PLAZA 5.0)
Identifier: 7.5.7
Parent bin: Coenzyme metabolism > tetrahydrofolate metabolism
Child terms with annotated genes: Coenzyme metabolism > tetrahydrofolate metabolism > tetrahydrofolate (THF) interconversions > 10-formyl-THF synthetase (2); Coenzyme metabolism > tetrahydrofolate metabolism > tetrahydrofolate (THF) interconversions > bifunctional 5,10-methylene-THF dehydrogenase and 5,10-methenyl-THF cyclohydrolase (4); Coenzyme metabolism > tetrahydrofolate metabolism > tetrahydrofolate (THF) interconversions > 5,10-methenyl-THF synthetase (2); Coenzyme metabolism > tetrahydrofolate metabolism > tetrahydrofolate (THF) interconversions > 5,10-methylene-THF reductase (1); Coenzyme metabolism > tetrahydrofolate metabolism > tetrahydrofolate (THF) interconversions > 5-formyl-THF cycloligase (1)

Coenzyme metabolism > tetrahydrofolate metabolism > tetrahydrofolate (THF) interconversions > 10-formyl-THF synthetase (2):
ECA238G3810 ECA248G3511

Coenzyme metabolism > tetrahydrofolate metabolism > tetrahydrofolate (THF) interconversions > bifunctional 5,10-methylene-THF dehydrogenase and 5,10-methenyl-THF cyclohydrolase (4):
ECA238G4538, ECA236G0180, ECA248G1693, ECA247G0973

Coenzyme metabolism > tetrahydrofolate metabolism > tetrahydrofolate (THF) interconversions > 5,10-methenyl-THF synthetase (2):
ECA247G1092 ECA247G1774

Coenzyme metabolism > tetrahydrofolate metabolism > tetrahydrofolate (THF) interconversions > 5,10-methylene-THF reductase (1):
ECA236G5120

Coenzyme metabolism > tetrahydrofolate metabolism > tetrahydrofolate (THF) interconversions > 5-formyl-THF cycloligase (1):
ECA247G1770
